AGORA2 Bacteroides uniformis ERR2230119: Ubiquinone and other terpenoid-quinone biosynthesis
Organism: Bacteroides uniformis ERR2230119
15 reactions and 2 genes.

1. Chorismate pyruvate lyase, EC 4.1.3.40
   chorismate => 4-hydroxybenzoate + Pyruvate  (cytosol)

2. Hydroxybenzoate octaprenyltransferase, EC 2.5.1.39
   4-hydroxybenzoate + all-trans-Octaprenyl diphosphate => 3-Octaprenyl-4-hydroxybenzoate + Diphosphate  (cytosol)

3. Octaprenyl-hydroxybenzoate decarboxylase, EC 4.1.1.-
   3-Octaprenyl-4-hydroxybenzoate + H+ => 2-Octaprenylphenol + CO2  (cytosol)

4. 2-Octaprenylphenol hydroxylase (anaerobic)
   2-Octaprenylphenol + 2 ATP + 3 H2O + NAD+ => 2-Octaprenyl-6-hydroxyphenol + 2 ADP + 3 H+ + NADH + 2 phosphate  (cytosol)

5. 2-octaprenyl-6-hydroxyphenol methylase, EC 2.1.1.222, 2.1.1.64
   2-Octaprenyl-6-hydroxyphenol + S-Adenosyl-L-methionine => 2-Octaprenyl-6-methoxyphenol + S-Adenosyl-L-homocysteine + H+  (cytosol)

6. 2-octaprenyl-6-methoxyphenol hydroxylase (anaerobic), EC 1.14.13.-
   2-Octaprenyl-6-methoxyphenol + 2 ATP + 3 H2O + NAD+ => 2-Octaprenyl-6-methoxy-1,4-benzoquinol + 2 ADP + 3 H+ + NADH + 2 phosphate  (cytosol)

7. 2-Octaprenyl-6-methoxy-benzoquinol methylase, EC 2.1.1.201
   2-Octaprenyl-6-methoxy-1,4-benzoquinol + S-Adenosyl-L-methionine => 2-Octaprenyl-3-methyl-6-methoxy- 1,4-benzoquinol + S-Adenosyl-L-homocysteine + H+  (cytosol)

8. 2-Octaprenyl-3-methyl-6-methoxy-1,4-benzoquinol hydroxylase (anaerobic), EC 1.14.13.-
   2-Octaprenyl-3-methyl-6-methoxy- 1,4-benzoquinol + 2 ATP + 3 H2O + NAD+ => 2-Octaprenyl-3-methyl-5-hydroxy-6-methoxy-1,4-benzoquinol + 2 ADP + 3 H+ + NADH + 2 phosphate  (cytosol)

9. 3-Dimethylubiquinonol 3-methyltransferase, EC 2.1.1.64
   2-Octaprenyl-3-methyl-5-hydroxy-6-methoxy-1,4-benzoquinol + S-Adenosyl-L-methionine => S-Adenosyl-L-homocysteine + H+ + Ubiquinol-8  (cytosol)

10. S-adenosylmethione:2-demthylmenaquinone methyltransferase (menaquinone 7), reversed, EC 2.1.1.163
   S-Adenosyl-L-homocysteine + H+ + Menaquinone 7 => 2-Demethylmenaquinone 7 + S-Adenosyl-L-methionine  (cytosol)

11. 1,4-dihydroxy-2-naphthoate polyprenyltransferase, EC 2.5.1.74
   2-Demethylmenaquinone 7 + CO2 + NADH + Diphosphate => 1,4-Dihydroxy-2-naphthoate + all-trans-Heptaprenyl diphosphate + NAD+  (cytosol)

12. 1,4-dihydroxy-2-naphthoate octaprenyltransferase, EC 2.5.1.74
   1,4-Dihydroxy-2-naphthoate + H+ + all-trans-Octaprenyl diphosphate => 2-Demethylmenaquinol 8 + CO2 + Diphosphate  (cytosol)

13. S-adenosylmethione:2-demthylmenaquinole methyltransferase (menaquinone 8), EC 2.1.1.163
   2-Demethylmenaquinol 8 + S-Adenosyl-L-methionine => S-Adenosyl-L-homocysteine + H+ + Menaquinol 8  (cytosol)

14. 2-heptaprenyl-1,4-naphthoquinone methyltransferase (EC 2.1.1.163), EC 2.1.1.-
   S-Adenosyl-L-methionine + Demethylphylloquinone <=> S-Adenosyl-L-homocysteine + H+ + phylloquinone  (cytosol)
   Genes: ERR2230119.contigs.RAST.CDS.524 or ERR2230119.contigs.RAST.CDS.615

15. S-adenosylmethione:2-demthylmenaquinone methyltransferase (menaquinone 8)
   2-Demethylmenaquinone 8 + S-Adenosyl-L-methionine => S-Adenosyl-L-homocysteine + H+ + Menaquinone 8  (cytosol)
   Genes: ERR2230119.contigs.RAST.CDS.615 or ERR2230119.contigs.RAST.CDS.524

Genes: ERR2230119.contigs.RAST.CDS.615, ERR2230119.contigs.RAST.CDS.524